Organism: Marchantia polymorpha
Source: MapMan bin assignment (MapMan store resource 538)

Peptide sulfotransferase (1):
mapoly0061s0093

MapMan bin: Cell wall organisation > Casparian strip formation > SCHENGEN (SGN) signal transduction chain
Identifier: 21.10.1
Parent bin: Cell wall organisation > Casparian strip formation
Child terms with annotated genes: Cell wall organisation > Casparian strip formation > SCHENGEN (SGN) signal transduction chain > peptide sulfotransferase (SGN2) (1)
